# Citrate cycle (TCA cycle) - Algimonas porphyrae
KEGG pathway apop00020
Organism: Algimonas porphyrae (Prokaryotes > Bacteria > Alphaproteobacteria > Algimonas)
Derived from the reference map by orthology, which does not show that the pathway is active here.
Only part of this genome's gene assignments is listed here.
Class: Metabolism > Carbohydrate metabolism

[Citrate cycle, second carbon oxidation, 2-oxoglutarate => oxaloacetate (module M00011, complete in this genome)]
1) 2-Oxoglutarate + Enzyme N6-(lipoyl)lysine => [Dihydrolipoyllysine-residue succinyltransferase] S-succinyldihydrolipoyllysine. Reaction R00621 then R03316 or R01700.
2) [Dihydrolipoyllysine-residue succinyltransferase] S-succinyldihydrolipoyllysine <=> Succinyl-CoA + Enzyme N6-(dihydrolipoyl)lysine. Succinyl-CoA + Enzyme N6-(dihydrolipoyl)lysine <=> CoA + [Dihydrolipoyllysine-residue succinyltransferase] S-succinyldihydrolipoyllysine (R02570, EC 2.3.1.61). Catalysed by 2-oxoglutarate dehydrogenase E2 component (dihydrolipoamide succinyltransferase): odhB (AB6B39_13470).
3) Enzyme N6-(dihydrolipoyl)lysine <=> Enzyme N6-(lipoyl)lysine. Enzyme N6-(dihydrolipoyl)lysine + NAD+ <=> Enzyme N6-(lipoyl)lysine + NADH + H+ (R07618, EC 1.8.1.4). Catalysed by dihydrolipoyl dehydrogenase: lpdA (AB6B39_07930), lpdA (AB6B39_13720).
4) Succinyl-CoA <=> Succinate. ATP + Succinate + CoA <=> ADP + Orthophosphate + Succinyl-CoA (R00405, EC 6.2.1.5). Catalysed by succinyl-CoA synthetase alpha subunit: sucD (AB6B39_13485); succinyl-CoA synthetase beta subunit: sucC (AB6B39_13510).
5) Succinate <=> Fumarate. Quinone + Succinate <=> Hydroquinone + Fumarate (R02164, EC 1.3.5.1). Catalysed by succinate dehydrogenase flavoprotein subunit: sdhA (AB6B39_14555); succinate dehydrogenase cytochrome b subunit: sdhC (AB6B39_14565).
6) Fumarate <=> (S)-Malate. (S)-Malate <=> Fumarate + H2O (R01082, EC 4.2.1.2). Catalysed by fumarate hydratase, class II: fumC (AB6B39_12420).
7) (S)-Malate <=> Oxaloacetate. (S)-Malate + NAD+ <=> Oxaloacetate + NADH + H+ (R00342, EC 1.1.1.37). Catalysed by malate dehydrogenase: mdh (AB6B39_11655).

[Citrate cycle, first carbon oxidation, oxaloacetate => 2-oxoglutarate (module M00010, complete in this genome)]
1) Oxaloacetate + Acetyl-CoA <=> Citrate. Reaction R00351.
2) Citrate <=> Isocitrate. Citrate <=> cis-Aconitate + H2O (R01325, EC 4.2.1.3). Catalysed by aconitate hydratase A / 2-methylisocitrate dehydratase: acnA (AB6B39_02080). Then: Isocitrate <=> cis-Aconitate + H2O (R01900, EC 4.2.1.3). Catalysed by aconitate hydratase A / 2-methylisocitrate dehydratase: acnA. Alternatively: Citrate <=> Isocitrate (R01324, EC 4.2.1.3). Catalysed by aconitate hydratase A / 2-methylisocitrate dehydratase: acnA.
3) Isocitrate => 2-Oxoglutarate. Reaction R01899 then R00268 or R00267 or R00709.

[Further reactions]
* Pyruvate + Thiamin diphosphate => 2-(alpha-Hydroxyethyl)thiamine diphosphate. Pyruvate + Thiamin diphosphate <=> 2-(alpha-Hydroxyethyl)thiamine diphosphate + CO2 (R00014, EC 1.2.4.1). Catalysed by pyruvate dehydrogenase E1 component subunit alpha: pdhA (AB6B39_07885).
* 2-(alpha-Hydroxyethyl)thiamine diphosphate + Enzyme N6-(lipoyl)lysine <=> [Dihydrolipoyllysine-residue acetyltransferase] S-acetyldihydrolipoyllysine + Thiamin diphosphate (R03270, EC 1.2.4.1). Catalysed by pyruvate dehydrogenase E1 component subunit alpha: pdhA.

[Modules complete in this genome]
* Citrate cycle, first carbon oxidation, oxaloacetate => 2-oxoglutarate (M00010)
* Citrate cycle, second carbon oxidation, 2-oxoglutarate => oxaloacetate (M00011)
